ecModel_batch (Yeast-Species-GEMs, ec_Tetrapisispora_phaffii_GEM): Tyrosine metabolism
Organism: Tetrapisispora phaffii
38 reactions and 14 genes.

1. mitochondrial alcohol dehydrogenase (r_0165), EC 1.1.1.1
   acetaldehyde + H+ + NADH => ethanol + NAD  (mitochondrion)
   Genes: ADH3 [I2H4U6_TETBL]

2. aldehyde dehydrogenase (2-methylbutanol, NAD) (r_0167), EC 1.1.1.1
   2-methylbutanal + H+ + NADH => 2-methylbutanol + NAD  (mitochondrion)
   Genes: ADH3 [I2H4U6_TETBL]

3. aldehyde dehydrogenase (2-phenylethanol, NAD) (r_0170), EC 1.1.1.1
   H+ + NADH + phenylacetaldehyde => 2-phenylethanol + NAD  (mitochondrion)
   Genes: ADH3 [I2H4U6_TETBL]

4. aldehyde dehydrogenase (3-aminopropanal, NAD) (r_0172), EC 1.2.1.3
   3-aminopropanal + H2O + NAD => beta-alanine + 2 H+ + NADH  (cytoplasm)
   Genes: HFD1 [I2H8M2_TETBL] or ALD2 [YMR170C]

5. aldehyde dehydrogenase (isoamyl alcohol, NAD) (r_0180), EC 1.1.1.1
   3-methylbutanal + H+ + NADH => isoamylol + NAD  (mitochondrion)
   Genes: ADH3 [I2H4U6_TETBL]

6. aldehyde dehydrogenase (isobutyl alcohol, NAD) (r_0183), EC 1.1.1.1
   H+ + isobutyraldehyde + NADH => isobutanol + NAD  (mitochondrion)
   Genes: ADH3 [I2H4U6_TETBL]

7. aldehyde dehydrogenase (phenylacetaldehyde, NAD) (r_0185), EC 1.2.1.3
   H2O + NAD + phenylacetaldehyde => 2 H+ + NADH + phenylacetic acid  (cytoplasm)
   Genes: ALD2 [YMR170C]

8. aldehyde dehydrogenase (tryptophol, NAD) (r_0187), EC 1.1.1.1
   H+ + indol-3-ylacetaldehyde + NADH => NAD + tryptophol  (mitochondrion)
   Genes: ADH3 [I2H4U6_TETBL]

9. aldehyde dehydrogenase (2-methylbutanol, NAD) (No1) (r_0166No1)
   2-methylbutanal + H+ + NADH + 8.0515e-06 prot_I2H3Z8 => 2-methylbutanol + NAD  (cytoplasm)
   Genes: SFA1 [I2H3Z8_TETBL]

10. aldehyde dehydrogenase (2-phenylethanol, NAD) (No1) (r_0169No1)
   H+ + NADH + phenylacetaldehyde + 8.0515e-06 prot_I2H3Z8 => 2-phenylethanol + NAD  (cytoplasm)
   Genes: SFA1 [I2H3Z8_TETBL]

11. aldehyde dehydrogenase (isoamyl alcohol, NAD) (No1) (r_0179No1)
   3-methylbutanal + H+ + NADH + 8.0515e-06 prot_I2H3Z8 => isoamylol + NAD  (cytoplasm)
   Genes: SFA1 [I2H3Z8_TETBL]

12. aldehyde dehydrogenase (isobutyl alcohol, NAD) (No1) (r_0182No1)
   H+ + isobutyraldehyde + NADH + 8.0515e-06 prot_I2H3Z8 => isobutanol + NAD  (cytoplasm)
   Genes: SFA1 [I2H3Z8_TETBL]

13. aldehyde dehydrogenase (tryptophol, NAD) (No1) (r_0186No1)
   H+ + indol-3-ylacetaldehyde + NADH + 8.0515e-06 prot_I2H3Z8 => NAD + tryptophol  (cytoplasm)
   Genes: SFA1 [I2H3Z8_TETBL]

14. formaldehyde dehydrogenase (No1) (r_0443No1)
   formaldehyde + glutathione + NAD + 3.1458e-06 prot_I2H3Z8 => H+ + NADH + S-formylglutathione  (cytoplasm)
   Genes: SFA1 [I2H3Z8_TETBL]

15. succinate-semialdehyde dehydrogenase (NADP) (No1) (r_1023No1)
   H2O + NADP(+) + succinic semialdehyde + 1.5783e-06 prot_I2H5F0 => 2 H+ + NADPH + succinate  (cytoplasm)
   Genes: UGA2 [I2H5F0_TETBL]

16. 2-aminoadipate transaminase (r_0018), EC 2.6.1.39, 2.6.1.57, 2.6.1.7
   2-oxoadipic acid + L-glutamate => 2-oxoglutarate + L-2-aminoadipate  (cytoplasm)
   Genes: YER152C [I2GZS2_TETBL]

17. 2-aminoadipate transaminase (reversible) (r_0018_REV), EC 2.6.1.39, 2.6.1.57, 2.6.1.7
   2-oxoglutarate + L-2-aminoadipate => 2-oxoadipic acid + L-glutamate  (cytoplasm)
   Genes: YER152C [I2GZS2_TETBL]

18. aspartate transaminase (reversible) (arm) (arm_r_0216_REV)
   L-glutamate + oxaloacetate => pmet_r_0216_REV  (cytoplasm)
   Genes: AAT2 [I2H048_TETBL] or AAT1 [I2H8S6_TETBL]

19. aspartate transaminase (reversible) (No1) (r_0216_REVNo1)
   4.8393e-07 prot_I2H048 + pmet_r_0216_REV => 2-oxoglutarate + L-aspartate  (cytoplasm)
   Genes: AAT2 [I2H048_TETBL]

20. aspartate transaminase (arm) (arm_r_0216)
   2-oxoglutarate + L-aspartate => pmet_r_0216  (cytoplasm)
   Genes: AAT2 [I2H048_TETBL] or AAT1 [I2H8S6_TETBL]

21. aspartate transaminase (No1) (r_0216No1)
   pmet_r_0216 + 8.6266e-07 prot_I2H048 => L-glutamate + oxaloacetate  (cytoplasm)
   Genes: AAT2 [I2H048_TETBL]

22. aspartate transaminase (No2) (r_0216No2)
   pmet_r_0216 + 8.6266e-07 prot_I2H8S6 => L-glutamate + oxaloacetate  (cytoplasm)
   Genes: AAT1 [I2H8S6_TETBL]

23. L-erythro-4-hydroxyglutamate:2-oxoglutarate aminotransferase (No1) (r_0681No1)
   2-oxoglutarate + erythro-4-hydroxy-L-glutamic acid + 8.6266e-07 prot_I2H048 => 4-hydroxy-2-oxoglutarate + L-glutamate  (cytoplasm)
   Genes: AAT2 [I2H048_TETBL]

24. aspartate transaminase (reversible) (No2) (r_0216_REVNo2)
   4.8393e-07 prot_I2H8S6 + pmet_r_0216_REV => 2-oxoglutarate + L-aspartate  (cytoplasm)
   Genes: AAT1 [I2H8S6_TETBL]

25. alcohol dehydrogenase (ethanol to acetaldehyde) (r_0163), EC 1.1.1.1
   ethanol + NAD => acetaldehyde + H+ + NADH  (cytoplasm)
   Genes: ADH2 [YMR303C]

26. alcohol dehydrogenase, (acetaldehyde to ethanol) (r_2115), EC 1.1.1.1
   acetaldehyde + H+ + NADH => ethanol + NAD  (cytoplasm)
   Genes: ADH5 [YBR145W] or ADH1 [YOL086C]

27. acetaldehyde dehydrogenase (r_2116), EC 1.2.1.3
   acetaldehyde + H2O + NAD => acetate + H+ + NADH  (cytoplasm)
   Genes: HFD1 [I2H8M2_TETBL] or ALD2 [YMR170C] or ALD5 [I2H5S2_TETBL] or ALD4 [YOR374W]

28. phenylalanine transaminase (r_2117), EC 2.6.1.57, 2.6.1.7
   L-phenylalanine + pyruvate => keto-phenylpyruvate + L-alanine  (cytoplasm)
   Genes: ARO9 [I2GXU0_TETBL]

29. tryptophan transaminase (r_2118), EC 2.6.1.57, 2.6.1.7
   keto-phenylpyruvate + L-tryptophan => indole-3-pyruvate + L-phenylalanine  (cytoplasm)
   Genes: ARO9 [I2GXU0_TETBL]

30. phenylalanine transaminase (reversible) (r_2117_REV), EC 2.6.1.57, 2.6.1.7
   keto-phenylpyruvate + L-alanine => L-phenylalanine + pyruvate  (cytoplasm)
   Genes: ARO9 [I2GXU0_TETBL]

31. tyrosine transaminase (reversible) (r_2119_REV), EC 2.6.1.57, 2.6.1.7
   L-tyrosine + pyruvate => 3-(4-hydroxyphenyl)pyruvate + L-alanine  (cytoplasm)
   Genes: ARO9 [I2GXU0_TETBL]

32. tyrosine transaminase (r_2119), EC 2.6.1.57, 2.6.1.7
   3-(4-hydroxyphenyl)pyruvate + L-alanine => L-tyrosine + pyruvate  (cytoplasm)
   Genes: ARO9 [I2GXU0_TETBL]

33. aspartate transaminase (No1) (r_0217No1)
   L-glutamate [mitochondrion] + oxaloacetate [mitochondrion] + 4.8393e-07 prot_I2H8S6 [cytoplasm] => 2-oxoglutarate [mitochondrion] + L-aspartate [mitochondrion]
   Genes: AAT1 [I2H8S6_TETBL]

34. L-erythro-4-hydroxyglutamate:2-oxoglutarate aminotransferase (No1) (r_0682No1)
   2-oxoglutarate [mitochondrion] + erythro-4-hydroxy-L-glutamic acid [mitochondrion] + 8.6266e-07 prot_I2H8S6 [cytoplasm] => 4-hydroxy-2-oxoglutarate [mitochondrion] + L-glutamate [mitochondrion]
   Genes: AAT1 [I2H8S6_TETBL]

35. aspartate transaminase (No1) (r_0218No1)
   2-oxoglutarate [peroxisome] + L-aspartate [peroxisome] + 8.6266e-07 prot_I2H048 [cytoplasm] => L-glutamate [peroxisome] + oxaloacetate [peroxisome]
   Genes: AAT2 [I2H048_TETBL]

36. tyrosine transaminase (No1) (r_1065No1)
   3-(4-hydroxyphenyl)pyruvate [peroxisome] + L-glutamate [peroxisome] + 1.9841e-05 prot_I2H048 [cytoplasm] => 2-oxoglutarate [peroxisome] + L-tyrosine [peroxisome]
   Genes: AAT2 [I2H048_TETBL]

37. L-erythro-4-hydroxyglutamate:2-oxoglutarate aminotransferase (No1) (r_0683No1)
   2-oxoglutarate [peroxisome] + erythro-4-hydroxy-L-glutamic acid [peroxisome] + 8.6266e-07 prot_I2H048 [cytoplasm] => 4-hydroxy-2-oxoglutarate [peroxisome] + L-glutamate [peroxisome]
   Genes: AAT2 [I2H048_TETBL]

38. aspartate transaminase (reversible) (No1) (r_0218_REVNo1)
   L-glutamate [peroxisome] + oxaloacetate [peroxisome] + 4.8393e-07 prot_I2H048 [cytoplasm] => 2-oxoglutarate [peroxisome] + L-aspartate [peroxisome]
   Genes: AAT2 [I2H048_TETBL]